A KEGG organism pathway
Organism: Mycolicibacterium madagascariense (Prokaryotes > Bacteria > Actinomycetota > Mycolicibacterium)
Genes are placed on KEGG's reference pathway by orthology. The organism may not use every step.

Reaction sequence 1
1) alpha-D-Glucose => alpha-D-Glucose 6-phosphate. ATP + alpha-D-Glucose <=> ADP + alpha-D-Glucose 6-phosphate (R01786, EC 2.7.1.2). Catalysed by glucokinase: MMAD_10700. Alternatively: Polyphosphate + alpha-D-Glucose <=> Polyphosphate + alpha-D-Glucose 6-phosphate (R02189, EC 2.7.1.63). Catalysed by polyphosphate glucokinase: MMAD_23590.
2) alpha-D-Glucose 6-phosphate <=> D-Fructose 6-phosphate (R13199, EC 5.3.1.9). Catalysed by glucose-6-phosphate isomerase: pgi (MMAD_45190).
3) D-Fructose 6-phosphate => D-Fructose 1,6-bisphosphate. ATP + D-Fructose 6-phosphate <=> ADP + D-Fructose 1,6-bisphosphate (R00756, EC 2.7.1.11). Catalysed by ATP-dependent phosphofructokinase / diphosphate-dependent phosphofructokinase: pfkA (MMAD_20820).
4) D-Fructose 1,6-bisphosphate <=> Glycerone phosphate + D-Glyceraldehyde 3-phosphate (R01068, EC 4.1.2.13). Catalysed by fructose-bisphosphate aldolase, class I: MMAD_37400; fructose-bisphosphate aldolase, class II: fbaA (MMAD_07200), MMAD_10870.
5) Glycerone phosphate <=> D-Glyceraldehyde 3-phosphate. D-Glyceraldehyde 3-phosphate <=> Glycerone phosphate (R01015, EC 5.3.1.1). Catalysed by triosephosphate isomerase (TIM): tpiA (MMAD_25910).
6) D-Glyceraldehyde 3-phosphate <=> 3-Phospho-D-glyceroyl phosphate. D-Glyceraldehyde 3-phosphate + Orthophosphate + NAD+ <=> 3-Phospho-D-glyceroyl phosphate + NADH + H+ (R01061, EC 1.2.1.12). Catalysed by glyceraldehyde 3-phosphate dehydrogenase (phosphorylating): gapA (MMAD_25890).
7) 3-Phospho-D-glyceroyl phosphate <=> 3-Phospho-D-glycerate. ATP + 3-Phospho-D-glycerate <=> ADP + 3-Phospho-D-glyceroyl phosphate (R01512, EC 2.7.2.3). Catalysed by phosphoglycerate kinase: pgk (MMAD_25900).
8) 3-Phospho-D-glycerate <=> 2-Phospho-D-glycerate. 2-Phospho-D-glycerate <=> 3-Phospho-D-glycerate (R01518, EC 5.4.2.11). Catalysed by 2,3-bisphosphoglycerate-dependent phosphoglycerate mutase: gpmA (MMAD_08520).
9) 2-Phospho-D-glycerate <=> Phosphoenolpyruvate. 2-Phospho-D-glycerate <=> Phosphoenolpyruvate + H2O (R00658, EC 4.2.1.11). Catalysed by enolase 1/2/3: eno (MMAD_43560).
10) Phosphoenolpyruvate => Pyruvate. ATP + Pyruvate <=> ADP + Phosphoenolpyruvate (R00200, EC 2.7.1.40). Catalysed by pyruvate kinase: pyk (MMAD_27160).

Reaction sequence 2
1) Oxaloacetate => Phosphoenolpyruvate. GTP + Oxaloacetate <=> GDP + Phosphoenolpyruvate + CO2 (R00431, EC 4.1.1.32). Catalysed by phosphoenolpyruvate carboxykinase (GTP): pckG (MMAD_04910). Alternatively: ITP + Oxaloacetate <=> IDP + Phosphoenolpyruvate + CO2 (R00726, EC 4.1.1.32). Catalysed by phosphoenolpyruvate carboxykinase (GTP): pckG.
2) Phosphoenolpyruvate <=> 2-Phospho-D-glycerate. Reaction R00658 (eno), as in step 9 of reaction sequence 1.
3) 2-Phospho-D-glycerate <=> 3-Phospho-D-glycerate. Reaction R01518 (gpmA), as in step 8 of reaction sequence 1.
4) 3-Phospho-D-glycerate <=> 3-Phospho-D-glyceroyl phosphate. Reaction R01512 (pgk), as in step 7 of reaction sequence 1.
5) 3-Phospho-D-glyceroyl phosphate <=> D-Glyceraldehyde 3-phosphate. Reaction R01061 (gapA), as in step 6 of reaction sequence 1.
6) D-Glyceraldehyde 3-phosphate <=> Glycerone phosphate. Reaction R01015 (tpiA), as in step 5 of reaction sequence 1.
7) Glycerone phosphate + D-Glyceraldehyde 3-phosphate <=> D-Fructose 1,6-bisphosphate. Reaction R01068 (MMAD_37400, fbaA, MMAD_10870), as in step 4 of reaction sequence 1.
8) D-Fructose 1,6-bisphosphate => D-Fructose 6-phosphate. D-Fructose 1,6-bisphosphate + H2O <=> D-Fructose 6-phosphate + Orthophosphate (R00762, EC 3.1.3.11). Catalysed by fructose-1,6-bisphosphatase II: glpX (MMAD_42780).

Reaction sequence 3
1) Pyruvate + Thiamin diphosphate => 2-(alpha-Hydroxyethyl)thiamine diphosphate. Pyruvate + Thiamin diphosphate <=> 2-(alpha-Hydroxyethyl)thiamine diphosphate + CO2 (R00014, EC 1.2.4.1). Catalysed by pyruvate dehydrogenase E1 component: MMAD_32320, aceE (MMAD_35090).
2) 2-(alpha-Hydroxyethyl)thiamine diphosphate + Enzyme N6-(lipoyl)lysine <=> [Dihydrolipoyllysine-residue acetyltransferase] S-acetyldihydrolipoyllysine + Thiamin diphosphate (R03270, EC 1.2.4.1). Catalysed by pyruvate dehydrogenase E1 component: MMAD_32320, aceE.
3) [Dihydrolipoyllysine-residue acetyltransferase] S-acetyldihydrolipoyllysine <=> Acetyl-CoA + Enzyme N6-(dihydrolipoyl)lysine. Acetyl-CoA + Enzyme N6-(dihydrolipoyl)lysine <=> CoA + [Dihydrolipoyllysine-residue acetyltransferase] S-acetyldihydrolipoyllysine (R02569, EC 2.3.1.12). Catalysed by pyruvate dehydrogenase E2 component (dihydrolipoyllysine-residue acetyltransferase): MMAD_34780.
- Alternative to steps 1-3: Pyruvate => Acetyl-CoA. Pyruvate + CoA + NAD+ <=> Acetyl-CoA + CO2 + NADH + H+ (R00209, EC 1.2.1.104). Catalysed by pyruvate dehydrogenase E1 component: MMAD_32320, aceE; dihydrolipoyl dehydrogenase: lpdA (MMAD_08260); pyruvate dehydrogenase E2 component (dihydrolipoyllysine-residue acetyltransferase): MMAD_34780. Alternatively: 2 Reduced ferredoxin + Acetyl-CoA + CO2 + 2 H+ <=> 2 Oxidized ferredoxin + Pyruvate + CoA (R01196, EC 1.2.7.11). Catalysed by 2-oxoglutarate/2-oxoacid ferredoxin oxidoreductase subunit alpha: MMAD_37300; 2-oxoglutarate/2-oxoacid ferredoxin oxidoreductase subunit beta: orB (MMAD_37290).
4) Enzyme N6-(dihydrolipoyl)lysine <=> Enzyme N6-(lipoyl)lysine. Enzyme N6-(dihydrolipoyl)lysine + NAD+ <=> Enzyme N6-(lipoyl)lysine + NADH + H+ (R07618, EC 1.8.1.4). Catalysed by dihydrolipoyl dehydrogenase: lpdA.

Further reactions
- alpha-D-Glucose <=> beta-D-Glucose (R01602, EC 5.1.3.3). Catalysed by aldose 1-epimerase: MMAD_07050.
- beta-D-Glucose => beta-D-Glucose 6-phosphate. ATP + beta-D-Glucose <=> ADP + beta-D-Glucose 6-phosphate (R01600, EC 2.7.1.2). Catalysed by glucokinase: MMAD_10700.
- beta-D-Glucose => beta-D-Glucose 6-phosphate. Polyphosphate + beta-D-Glucose <=> Polyphosphate + beta-D-Glucose 6-phosphate (R02187, EC 2.7.1.63). Catalysed by polyphosphate glucokinase: MMAD_23590.
- alpha-D-Glucose 6-phosphate <=> beta-D-Glucose 6-phosphate (R02739, EC 5.3.1.9). Catalysed by glucose-6-phosphate isomerase: pgi.
- alpha-D-Glucose 6-phosphate <=> beta-D-Fructose 6-phosphate (R02740, EC 5.3.1.9). Catalysed by glucose-6-phosphate isomerase: pgi.
- D-Fructose 6-phosphate <=> D-Fructose 1,6-bisphosphate. Diphosphate + D-Fructose 6-phosphate <=> Orthophosphate + D-Fructose 1,6-bisphosphate (R00764, EC 2.7.1.90). Catalysed by ATP-dependent phosphofructokinase / diphosphate-dependent phosphofructokinase: pfkA.
- Pyruvate <=> Phosphoenolpyruvate. ATP + Pyruvate + Orthophosphate <=> AMP + Phosphoenolpyruvate + Diphosphate (R00206, EC 2.7.9.1). Catalysed by pyruvate, orthophosphate dikinase: ppdK (MMAD_53380).
- Acetate => Acetyl-CoA. ATP + Acetate + CoA <=> AMP + Diphosphate + Acetyl-CoA (R00235, EC 6.2.1.1). Catalysed by acetyl-CoA synthetase: MMAD_49540.
- Acetaldehyde <=> Acetate. Acetaldehyde + NAD+ + H2O <=> Acetate + NADH + H+ (R00710, EC 1.2.1.3). Catalysed by aldehyde dehydrogenase (NAD+): MMAD_39040, MMAD_47280, MMAD_53600, MMAD_55800, MMAD_05220, MMAD_16080, MMAD_16220.
- Acetaldehyde <=> Acetate. Acetaldehyde + NADP+ + H2O <=> Acetate + NADPH + H+ (R00711, EC 1.2.1.-). Catalysed by aldehyde dehydrogenase: MMAD_49550.
- Ethanol <=> Acetaldehyde. Ethanol + NADP+ <=> Acetaldehyde + NADPH + H+ (R00746, EC 1.1.1.2). Catalysed by alcohol dehydrogenase (NADP+): adhC2 (MMAD_20180).
- Ethanol <=> Acetaldehyde. Ethanol + NAD+ <=> Acetaldehyde + NADH + H+ (R00754, EC 1.1.1.1). Catalysed by alcohol dehydrogenase: MMAD_07190, adh_2 (MMAD_17860); S-(hydroxymethyl)glutathione dehydrogenase / alcohol dehydrogenase: MMAD_47350, MMAD_55040.
- D-Glucose 1-phosphate <=> alpha-D-Glucose 6-phosphate (R00959, EC 5.4.2.2). Catalysed by phosphoglucomutase: pgm (MMAD_18040).
- D-Glucose => alpha-D-Glucose 6-phosphate. Protein N(pi)-phospho-L-histidine + D-Glucose <=> Protein histidine + alpha-D-Glucose 6-phosphate (R02738, EC 2.7.1.199). Catalysed by sugar PTS system EIIA component: MMAD_17800.
- Salicin => Salicin 6-phosphate. Protein N(pi)-phospho-L-histidine + Salicin <=> Protein histidine + Salicin 6-phosphate (R04394, EC 2.7.1.-). Catalysed by sugar PTS system EIIA component: MMAD_17800.
- Arbutin => Arbutin 6-phosphate. Protein N(pi)-phospho-L-histidine + Arbutin <=> Protein histidine + Arbutin 6-phosphate (R05132, EC 2.7.1.-). Catalysed by sugar PTS system EIIA component: MMAD_17800.

Other genes on the map
- adh_1 (MMAD_13590): alcohol dehydrogenase

This pathway is Glycolysis / Gluconeogenesis - Mycolicibacterium madagascariense.
KEGG pathway mmag00010
Class: Metabolism > Carbohydrate metabolism

Glycolysis is the process of converting glucose into pyruvate and generating small amounts of ATP (energy) and NADH (reducing power). It is a central pathway that produces important precursor metabolites: six-carbon compounds of glucose-6P and fructose-6P and three-carbon compounds of glycerone-P, glyceraldehyde-3P, glycerate-3P, phosphoenolpyruvate, and pyruvate. Acetyl-CoA, another important precursor metabolite, is produced by oxidative decarboxylation of pyruvate. When the enzyme genes of this pathway are examined in completely sequenced genomes, the reaction steps of three-carbon compounds from glycerone-P to pyruvate form a conserved core module, which is found in almost all organisms and which sometimes contains operon structures in bacterial genomes. Gluconeogenesis is a synthesis pathway of glucose from noncarbohydrate precursors. It is essentially a reversal of glycolysis with minor variations of alternative paths.

Modules complete in this genome
- Glycolysis, core module involving three-carbon compounds (M00002)
- Gluconeogenesis, oxaloacetate => fructose-6P (M00003)
- Glycolysis (Embden-Meyerhof pathway), glucose => pyruvate (M00001)
- Pyruvate oxidation, pyruvate => acetyl-CoA (M00307)
